(R)-pantothenate biosynthesis in Lysinibacillus sphaericus

Class: Cofactor biosynthesis. Proteins placed by automatic annotation (unreviewed entries).

Sub-pathway: (R)-pantoate from 3-methyl-2-oxobutanoate
Step 1 of 2: 3-methyl-2-oxobutanoate hydroxymethyltransferase (EC 2.1.2.11). Genes: panB (FC756_13000, A0A4U2Z1R0)
  (6R)-5,10-methylene-5,6,7,8-tetrahydrofolate + 3-methyl-2-oxobutanoate + H2O = 2-dehydropantoate + (6S)-5,6,7,8-tetrahydrofolate [RHEA:11824]
Step 2 of 2: 2-dehydropantoate 2-reductase (EC 1.1.1.169). Genes: FC756_06240 (A0A4U2ZAK4)
  (R)-pantoate + NADP(+) = 2-dehydropantoate + NADPH + H(+) [RHEA:16233]

Sub-pathway: beta-alanine from L-aspartate
Step 1 of 1: aspartate 1-decarboxylase (EC 4.1.1.11). Genes: panD (FC756_12990, A0A4U2Z0E9)
  L-aspartate + H(+) = beta-alanine + CO2 [RHEA:19497]

Sub-pathway: (R)-pantothenate from (R)-pantoate and beta-alanine
Step 1 of 1: pantoate--beta-alanine ligase (AMP-forming) (EC 6.3.2.1). Genes: panC (FC756_12995, A0A4U2Z0C1)
  (R)-pantoate + beta-alanine + ATP = (R)-pantothenate + AMP + diphosphate + H(+) [RHEA:10912]
